EMBL GEMs Oscillatoriales cyanobacterium JSC 12: Pyrimidine metabolism
Organism: Oscillatoriales cyanobacterium JSC 12
4 reactions and 3 genes.
The model file names no subsystems; reactions are grouped by the subsystem or pathway that their identifiers have in BiGG, VMH, KEGG or MetaCyc, so a group may be only a fragment of its pathway.

reaction | equation | compartment | EC | gene rule | PMID
DCTPD2: DCTP deaminase | CTP + H+ + H2O -> Ammonium + UTP | cytosol | 3.5.4.13 | WP_009556432.1 | -
TMDS3: Thymidylate synthase (FAD dependent) | DUMP + H+ + 5,10-Methylenetetrahydrofolate + NADPH -> DTMP + NADP+ + 5,6,7,8-Tetrahydrofolate | cytosol | 2.1.1.148 | WP_009555350.1 | -
ITCY: ITP:cytidine 5'-phosphotransferase | Cytidine + ITP -> CMP + H+ + IDP | cytosol | 2.7.1.48 | - | -
PYK5: Pyruvate kinase(5) | H+ + IDP + Phosphoenolpyruvate -> ITP + Pyruvate | cytosol | 2.7.1.40 | WP_009554342.1 | -

Genes: WP_009556432.1, WP_009554342.1, WP_009555350.1